A KEGG organism pathway
Organism: Burkholderia contaminans (Prokaryotes > Bacteria > Betaproteobacteria > Burkholderia)
Projected from a reference pathway through KEGG orthologs, so not all of it need apply to this organism.

## Reaction sequence 1
Step 1: 3-Phospho-D-glycerate => 3-Phosphonooxypyruvate. 3-Phospho-D-glycerate + NAD+ <=> 3-Phosphonooxypyruvate + NADH + H+ (R01513, EC 1.1.1.95). Catalysed by D-3-phosphoglycerate dehydrogenase / 2-oxoglutarate reductase: NL30_28795, NL30_16775, NL30_03595.
Step 2: 3-Phosphonooxypyruvate => O-Phospho-L-serine. O-Phospho-L-serine + 2-Oxoglutarate <=> 3-Phosphonooxypyruvate + L-Glutamate (R04173, EC 2.6.1.52). Catalysed by phosphoserine aminotransferase: NL30_10445.
Step 3: O-Phospho-L-serine => L-Serine. O-Phospho-L-serine + H2O <=> L-Serine + Orthophosphate (R00582, EC 3.1.3.3). Catalysed by phosphoserine phosphatase: NL30_13945.

## Reaction sequence 2 (genes listed for only part of it)
Step 1: Glycine => L-Serine. 5,10-Methylenetetrahydrofolate + Glycine + H2O <=> Tetrahydrofolate + L-Serine (R00945, EC 2.1.2.1). Catalysed by glycine hydroxymethyltransferase: glyA (NL30_11775), glyA (NL30_23660), glyA (NL30_00885), glyA (NL30_35845).
Step 2: L-Serine => Hydroxypyruvate. Reaction R00588. No gene is listed for this step.
Step 3: Hydroxypyruvate => D-Glycerate. D-Glycerate + NAD+ <=> Hydroxypyruvate + NADH + H+ (R01388, EC 1.1.1.29). Catalysed by glycerate dehydrogenase: NL30_14580.
Step 4: D-Glycerate => 2-Phospho-D-glycerate. Reaction R08572. No gene is listed for this step.
Step 5: 2-Phospho-D-glycerate <=> Phosphoenolpyruvate. 2-Phospho-D-glycerate <=> Phosphoenolpyruvate + H2O (R00658, EC 4.2.1.11). Catalysed by enolase 1/2/3: eno (NL30_12240).
Step 6: Phosphoenolpyruvate => Oxaloacetate. Orthophosphate + Oxaloacetate <=> H2O + Phosphoenolpyruvate + CO2 (R00345, EC 4.1.1.31). Catalysed by phosphoenolpyruvate carboxylase: NL30_30375.
Step 7: Oxaloacetate => (S)-Malate. (S)-Malate + NAD+ <=> Oxaloacetate + NADH + H+ (R00342, EC 1.1.1.37). Catalysed by malate dehydrogenase: NL30_07535.
Step 8: (S)-Malate => L-Malyl-CoA. Reaction R01256. No gene is listed for this step.
Step 9: L-Malyl-CoA => Glyoxylate. Reaction R00473. No gene is listed for this step.
Step 10: Glyoxylate => Glycine. Reaction R00588. No gene is listed for this step.

## Reaction sequence 3 (genes listed for only part of it)
Step 1: Formaldehyde => Glycerone. Reaction R01440. No gene is listed for this step.
Step 2: Glycerone => Glycerone phosphate. ATP + Glycerone <=> ADP + Glycerone phosphate (R01011, EC 2.7.1.29). Catalysed by triose/dihydroxyacetone kinase / FAD-AMP lyase (cyclizing): NL30_33765.
Step 3: Glycerone phosphate <=> D-Fructose 1,6-bisphosphate. D-Fructose 1,6-bisphosphate <=> Glycerone phosphate + D-Glyceraldehyde 3-phosphate (R01068, EC 4.1.2.13). Catalysed by fructose-bisphosphate aldolase, class I: NL30_00855; fructose-bisphosphate aldolase, class II: NL30_26200.
Step 4: D-Fructose 1,6-bisphosphate => D-Fructose 6-phosphate. D-Fructose 1,6-bisphosphate + H2O <=> D-Fructose 6-phosphate + Orthophosphate (R00762, EC 3.1.3.11). Catalysed by fructose-1,6-bisphosphatase I: NL30_10595.

## Further reactions
* Acetate <=> Acetyl phosphate. ATP + Acetate <=> ADP + Acetyl phosphate (R00315, EC 2.7.2.1). Catalysed by acetate kinase: NL30_23090, NL30_32130.
* Acetyl phosphate <=> Acetyl-CoA. Acetyl-CoA + Orthophosphate <=> CoA + Acetyl phosphate (R00230, EC 2.3.1.8). Catalysed by phosphate acetyltransferase: NL30_23095, NL30_32105, NL30_06715.
* Acetate <=> Acetyl-CoA. ATP + Acetate + CoA <=> AMP + Diphosphate + Acetyl-CoA (R00235, EC 6.2.1.1). Catalysed by acetyl-CoA synthetase: NL30_00605, NL30_25515, NL30_01435, NL30_33335, NL30_33430, NL30_09090.
* (2R)-3-Sulfolactate => 3-Sulfopyruvate. (2R)-3-Sulfolactate + NAD+ <=> 3-Sulfopyruvate + NADH + H+ (R07136, EC 1.1.1.37). Catalysed by malate dehydrogenase: NL30_07535.
* D-Fructose 6-phosphate => D-Fructose 1,6-bisphosphate. ATP + D-Fructose 6-phosphate <=> ADP + D-Fructose 1,6-bisphosphate (R00756, EC 2.7.1.11). Catalysed by 6-phosphofructokinase 2: NL30_32015.
* L-Serine => 5,10-Methylenetetrahydromethanopterin. L-Serine + 5,6,7,8-Tetrahydromethanopterin <=> 5,10-Methylenetetrahydromethanopterin + Glycine + H2O (R09099, EC 2.1.2.1). Catalysed by glycine hydroxymethyltransferase: glyA.
* 2-Phospho-D-glycerate <=> 3-Phospho-D-glycerate (R01518, EC 5.4.2.11). Catalysed by 2,3-bisphosphoglycerate-dependent phosphoglycerate mutase: gpmA (NL30_27380); 2,3-bisphosphoglycerate-dependent phosphoglycerate mutase: NL30_20675.
* Formate => CO2. Formate + NAD+ <=> H+ + CO2 + NADH (R00519, EC 1.17.1.9). Catalysed by formate dehydrogenase: NL30_37660, NL30_30990; formate dehydrogenase major subunit: NL30_10500, NL30_07275, NL30_07280; formate dehydrogenase iron-sulfur subunit: NL30_07270, NL30_10495; formate dehydrogenase subunit delta: NL30_10505; formate dehydrogenase subunit gamma: NL30_07265, NL30_10490.
* Pyruvate => Phosphoenolpyruvate. ATP + Pyruvate + H2O <=> AMP + Phosphoenolpyruvate + Orthophosphate (R00199, EC 2.7.9.2). Catalysed by pyruvate, water dikinase: NL30_32310, NL30_12790.
* Methylamine => Formaldehyde. Methylamine + H2O + 2 Amicyanin <=> Formaldehyde + Ammonia + 2 Reduced amicyanin + 2 H+ (R00606, EC 1.4.9.1). Catalysed by methylamine dehydrogenase light chain: NL30_01060; methylamine dehydrogenase heavy chain: NL30_01045.
* Formaldehyde => Formate. Formaldehyde + NAD+ + H2O <=> Formate + NADH + H+ (R00604, EC 1.2.1.46). Catalysed by glutathione-independent formaldehyde dehydrogenase: NL30_00850.
* S-(Hydroxymethyl)glutathione => S-Formylglutathione. S-(Hydroxymethyl)glutathione + NAD+ <=> S-Formylglutathione + NADH + H+ (R06983, EC 1.1.1.284). Catalysed by S-(hydroxymethyl)glutathione dehydrogenase / alcohol dehydrogenase: NL30_26090.
* S-Formylglutathione => Formate. S-Formylglutathione + H2O <=> Formate + Glutathione (R00527, EC 3.1.2.12). Catalysed by S-formylglutathione hydrolase: NL30_26085.

The pathway described above: Methane metabolism - Burkholderia contaminans
KEGG pathway bcon00680
Class: Metabolism > Energy metabolism

Methane is metabolized principally by methanotrophs and methanogens in the global carbon cycle. Methanotrophs consume methane as the only source of carbon, while methanogens produce methane as a metabolic byproduct. Methylotrophs, which are microorganisms that can obtain energy for growth by oxidizing one-carbon compounds, such as methanol and methane, are situated between methanotrophs and methanogens. Methanogens can obtain energy for growth by converting a limited number of substrates to methane under anaerobic conditions. Three types of methanogenic pathways are known: CO2 to methane, methanol to methane, and acetate to methane. Methanogens use 2-mercaptoethanesulfonate (CoM; coenzyme M) as the terminal methyl carrier in methanogenesis and have four enzymes for CoM biosynthesis. Coenzyme B-Coenzyme M heterodisulfide reductase (Hdr), requiring for the final reaction steps of methanogenic pathway, is divided into two types: cytoplasmic HdrABC in most methanogens and membrane-bound HdrED in Methanosarcina species. In methanotrophs and methyltrophs methane is oxidized to form formaldehyde, which is at the diverging point for further oxidation to CO2 for energy source and assimilation for biosynthesis. There are three pathways that convert formaldehyde to C2 or C3 compounds: serine pathway, ribulose monophosphate pathway, and xylulose monophosphate pathway. The first two pathways are found in prokaryotes and the third is found in yeast. As a special case of methylotrophs, various amines can be used as carbon sources in trimethylamine metabolism.

## Modules complete in this genome
* Serine biosynthesis, glycerate-3P => serine (M00020)
